Organism: Vanilla planifolia. Proteins placed by automatic annotation (unreviewed entries).

Member: cellulose synthase (UDP-forming) (EC 2.4.1.12). Genes: HPP92_027359 (A0A835P9B8), HPP92_024874 (A0A835PQ53), HPP92_018873 (A0A835Q9L7), HPP92_016155 (A0A835QF45), HPP92_018340 (A0A835QG19), HPP92_007787 (A0A835RAV5), HPP92_021811 (A0A835UFV2), HPP92_019937 (A0A835UJM4), HPP92_018867 (A0A835UMN3), HPP92_017796 (A0A835UPF2), HPP92_012648 (A0A835UVR3)
  [(1->4)-beta-D-glucosyl](n) + UDP-alpha-D-glucose = [(1->4)-beta-D-glucosyl](n+1) + UDP + H(+) [RHEA:19929]

Pathway: plant cellulose biosynthesis (glycan metabolism) in Vanilla planifolia.
